Alanine and Aspartate Metabolism in Dinoroseobacter shibae DFL 12 DSM 16493
Subsystem of EMBL GEMs Dinoroseobacter shibae DFL 12 DSM 16493, a genome-scale metabolic model of Dinoroseobacter shibae DFL 12 DSM 16493. It holds 5 reactions and 8 genes.
The model file names no subsystems; reactions are grouped by the subsystem or pathway that their identifiers have in BiGG, VMH, KEGG or MetaCyc, so a group may be only a fragment of its pathway.

reaction | equation | compartment | EC | gene rule | PMID
ALAR: Alanine racemase | L-Alanine <-> D-Alanine | cytosol | 5.1.1.1 | WP_012179045.1 | -
DAAD: D-Amino acid dehydrogenase | D-Alanine + FAD + H2O -> FADH2 + Ammonium + Pyruvate | cytosol | 1.4.99.1 | WP_012177236.1 | -
ALATA_L: L-alanine transaminase | 2-Oxoglutarate + L-Alanine <-> L-Glutamate + Pyruvate | cytosol | 2.6.1.2 | WP_083768351.1 | -
ASPTA: Aspartate transaminase | 2-Oxoglutarate + L-Aspartate <-> L-Glutamate + Oxaloacetate | cytosol | 2.6.1.1 | WP_012176827.1 or WP_012177439.1 or WP_012177840.1 or WP_012178466.1 | -
ASPTA6: E L-alanine-alpha-keto acid aminotransferase | L-Alanine + Oxaloacetate <-> L-Aspartate + Pyruvate | cytosol | 2.6.1.12 | WP_012179060.1 | -

Genes: WP_012179045.1, WP_083768351.1, WP_012176827.1, WP_012177439.1, WP_012177840.1, WP_012178466.1, WP_012179060.1, WP_012177236.1